XMP biosynthesis via de novo pathway in Propioniferax innocua

Class: Purine metabolism. Proteins placed by automatic annotation (unreviewed entries).

Sub-pathway: XMP from IMP
Step 1 of 1: IMP dehydrogenase (EC 1.1.1.205). Genes: guaB (FB460_0995, A0A542ZS62)
  IMP + NAD(+) + H2O = XMP + NADH + H(+) [RHEA:11708]
